Organism: Shewanella pealeana ATCC 700345. Proteins placed by automatic annotation (unreviewed entries).

Sub-pathway: L-glutamate from L-proline
Step 2 of 2: L-glutamate gamma-semialdehyde dehydrogenase (EC 1.2.1.88); proline dehydrogenase (EC 1.5.5.2). Genes: Spea_3490 (A8H8B6)
  L-glutamate 5-semialdehyde + NAD(+) + H2O = L-glutamate + NADH + 2 H(+) [RHEA:30235]
  L-proline + a quinone = (S)-1-pyrroline-5-carboxylate + a quinol + H(+) [RHEA:23784]

Pathway: L-proline degradation into L-glutamate (amino-acid degradation) in Shewanella pealeana ATCC 700345.
